# Phenylalanine metabolism - Fusarium verticillioides
KEGG pathway fvr00360
Organism: Fusarium verticillioides (Eukaryotes > Fungi > Ascomycetes > Sordariomycetes)
Derived from the reference map by orthology, which does not show that the pathway is active here.
Class: Metabolism > Amino acid metabolism

## Reactions
* (3S)-3-Hydroxyadipyl-CoA => 3-Oxoadipyl-CoA. (3S)-3-Hydroxyadipyl-CoA + NAD+ <=> 3-Oxoadipyl-CoA + NADH + H+ (R06941, EC 1.1.1.157). Catalysed by 3-hydroxybutyryl-CoA dehydrogenase: FVEG_05172.
* Phenylacetic acid => 2-Hydroxyphenylacetate. Phenylacetic acid + [Reduced NADPH---hemoprotein reductase] + Oxygen <=> 2-Hydroxyphenylacetate + [Oxidized NADPH---hemoprotein reductase] + H2O (R05487, EC 1.14.14.54). Catalysed by phenylacetate 2-hydroxylase: FVEG_08703.
* Phenylpyruvate <=> L-Phenylalanine. L-Phenylalanine + 2-Oxoglutarate <=> Phenylpyruvate + L-Glutamate (R00694, EC 2.6.1.1, 2.6.1.5, 2.6.1.57, 2.6.1.9). Catalysed by histidinol-phosphate aminotransferase: FVEG_04205; aromatic amino acid aminotransferase I / 2-aminoadipate transaminase: FVEG_01416, FVEG_03489; aspartate aminotransferase, cytoplasmic: FVEG_06348, FVEG_12365; aspartate aminotransferase, mitochondrial: FVEG_11407.
* Phenylpyruvate => 2-Hydroxyphenylacetate. Phenylpyruvate + Oxygen <=> 2-Hydroxyphenylacetate + CO2 (R01372, EC 1.13.11.27). Catalysed by 4-hydroxyphenylpyruvate dioxygenase: FVEG_04630.
* 2-Phenylacetamide => Phenylacetic acid. 2-Phenylacetamide + H2O <=> Phenylacetic acid + Ammonia (R02540, EC 3.5.1.4). Catalysed by amidase: FVEG_01664, FVEG_03044, FVEG_05930, FVEG_06552, FVEG_08295, FVEG_08665, FVEG_10130, FVEG_10189, FVEG_10701, FVEG_10923, FVEG_11002, FVEG_12257, FVEG_12272, FVEG_12677, FVEG_13403, FVEG_13478, FVEG_15334, FVEG_15881, FVEG_16285, FVEG_17313.
* L-Phenylalanine => trans-Cinnamate. L-Phenylalanine <=> trans-Cinnamate + Ammonia (R00697, EC 4.3.1.24). Catalysed by phenylalanine ammonia-lyase: FVEG_03798, FVEG_10552.
* L-Phenylalanine => 2-Phenylacetamide. L-Phenylalanine + Oxygen <=> 2-Phenylacetamide + CO2 (R00698, EC 1.11.1.21). Catalysed by catalase-peroxidase: FVEG_10866, FVEG_12888.
* L-Phenylalanine => Phenethylamine. L-Phenylalanine <=> Phenethylamine + CO2 (R00699, EC 4.1.1.28). Catalysed by aromatic-L-amino-acid/L-tryptophan decarboxylase: FVEG_04215, FVEG_12988.
* Phenethylamine <=> Phenylacetaldehyde. Phenethylamine + Oxygen + H2O <=> Phenylacetaldehyde + Ammonia + Hydrogen peroxide (R02613, EC 1.4.3.21, 1.4.3.4). Catalysed by monoamine oxidase: FVEG_00169, FVEG_01667, FVEG_06242, FVEG_08362, FVEG_11008; primary-amine oxidase: FVEG_04368, FVEG_08565, FVEG_09371, FVEG_10879, FVEG_11764, FVEG_11971, FVEG_12223, FVEG_13749, FVEG_15472.
